Nicotinate and nicotinamide metabolism - Mariluticola halotolerans
KEGG pathway mhar00760
Organism: Mariluticola halotolerans (Prokaryotes > Bacteria > Alphaproteobacteria > Mariluticola)
The steps and any description are KEGG's general ones. This genome's genes are matched to them by orthology.
Class: Metabolism > Metabolism of cofactors and vitamins

[NAD biosynthesis, aspartate => quinolinate => NAD (module M00115, complete in this genome)]
Step 1: L-Aspartate => Iminoaspartate. L-Aspartate + Oxygen <=> Iminoaspartate + Hydrogen peroxide (R00481, EC 1.4.3.16). Catalysed by L-aspartate oxidase: L1P08_13265.
Step 2: Iminoaspartate => Quinolinate. Quinolinate + 2 H2O + Orthophosphate <=> Iminoaspartate + Glycerone phosphate (R04292, EC 2.5.1.72). Catalysed by quinolinate synthase: nadA (L1P08_13285).
Step 3: Quinolinate => Nicotinate D-ribonucleotide. Nicotinate D-ribonucleotide + Diphosphate + CO2 <=> Quinolinate + 5-Phospho-alpha-D-ribose 1-diphosphate (R03348, EC 2.4.2.19). Catalysed by nicotinate-nucleotide pyrophosphorylase (carboxylating): nadC (L1P08_02155).
Step 4: Nicotinate D-ribonucleotide <=> Deamino-NAD+. ATP + Nicotinate D-ribonucleotide <=> Diphosphate + Deamino-NAD+ (R03005, EC 2.7.7.18). Catalysed by nicotinate-nucleotide adenylyltransferase: L1P08_11975.
Step 5: Deamino-NAD+ => NAD+. ATP + Deamino-NAD+ + Ammonia <=> AMP + Diphosphate + NAD+ (R00189, EC 6.3.1.5). Catalysed by NAD+ synthase: L1P08_02070.

[Further reactions]
  Succinate semialdehyde => Succinate. Succinate semialdehyde + NAD+ + H2O <=> Succinate + NADH + H+ (R00713, EC 1.2.1.16). Catalysed by succinate-semialdehyde dehydrogenase / glutarate-semialdehyde dehydrogenase: L1P08_01710, L1P08_10030, L1P08_14660, L1P08_16295.
  Succinate semialdehyde => Succinate. Succinate semialdehyde + NADP+ + H2O <=> Succinate + NADPH + H+ (R00714, EC 1.2.1.16, 1.2.1.79). Catalysed by succinate-semialdehyde dehydrogenase / glutarate-semialdehyde dehydrogenase: L1P08_01710, L1P08_10030, L1P08_14660, L1P08_16295.
  6-Oxo-1,4,5,6-tetrahydronicotinate => 2-Formylglutarate. 6-Oxo-1,4,5,6-tetrahydronicotinate + 2 H2O <=> 2-Formylglutarate + Ammonia (R07984, EC 3.5.2.18). Catalysed by enamidase: L1P08_16275.
  Nicotinate D-ribonucleotide => Nicotinate D-ribonucleoside. Nicotinate D-ribonucleotide + H2O <=> Nicotinate D-ribonucleoside + Orthophosphate (R03346, EC 3.1.3.5). Catalysed by 5'-nucleotidase: L1P08_13325; 5'/3'-nucleotidase: surE (L1P08_03505).
  Nicotinate D-ribonucleoside <=> Nicotinate. Nicotinate D-ribonucleoside + Orthophosphate <=> Nicotinate + alpha-D-Ribose 1-phosphate + H+ (R02295, EC 2.4.2.1). Catalysed by purine-nucleoside phosphorylase: L1P08_09160; purine-nucleoside phosphorylase: deoD (L1P08_11715).
  Deamino-NAD+ => Nicotinate D-ribonucleotide. Deamino-NAD+ + H2O <=> AMP + Nicotinate D-ribonucleotide (R03004, EC 3.6.1.9). Catalysed by nucleoside triphosphate diphosphatase: mazG (L1P08_03170).
  NAD+ => Nicotinamide D-ribonucleotide. NAD+ + H2O <=> AMP + Nicotinamide D-ribonucleotide (R00103, EC 3.6.1.9). Catalysed by nucleoside triphosphate diphosphatase: mazG.
  Nicotinamide D-ribonucleotide <=> NAD+. ATP + Nicotinamide D-ribonucleotide <=> Diphosphate + NAD+ (R00137, EC 2.7.7.18). Catalysed by nicotinate-nucleotide adenylyltransferase: L1P08_11975.
  NAD+ => NADP+. ATP + NAD+ <=> ADP + NADP+ (R00104, EC 2.7.1.23). Catalysed by NAD+ kinase: L1P08_04895.
  NAD+ <=> NADP+. NADPH + NAD+ + H+ <=> NADP+ + NADH + H+ (R13176, EC 7.1.1.1). Catalysed by proton-translocating NAD(P)+ transhydrogenase subunit alpha: L1P08_13775, L1P08_13780; proton-translocating NAD(P)+ transhydrogenase subunit beta: L1P08_13785.
  Nicotinamide D-ribonucleotide => Nicotinate D-ribonucleotide. Nicotinamide D-ribonucleotide + H2O <=> Nicotinate D-ribonucleotide + Ammonia (R02322, EC 3.5.1.42). Catalysed by nicotinamide-nucleotide amidase: L1P08_03120.
  Nicotinamide D-ribonucleotide => Nicotinamide-beta-riboside. Nicotinamide D-ribonucleotide + H2O <=> Nicotinamide-beta-riboside + Orthophosphate (R02323, EC 3.1.3.5). Catalysed by 5'-nucleotidase: L1P08_13325; 5'/3'-nucleotidase: surE.
  Nicotinamide-beta-riboside <=> Nicotinamide. Nicotinamide-beta-riboside + Orthophosphate <=> Nicotinamide + alpha-D-Ribose 1-phosphate (R02294, EC 2.4.2.1). Catalysed by purine-nucleoside phosphorylase: L1P08_09160; purine-nucleoside phosphorylase: deoD.

[Compounds on the reference map, across all species]
NAD+; NADP+; Pyruvate; Succinate; L-Aspartate; Glycerone phosphate; Fumarate; Nicotinamide; Propanoate; Succinate semialdehyde; Nicotinate; 4-Aminobutanoate; Nicotinamide D-ribonucleotide; Nicotine; Deamino-NAD+; 2,3-Dimethylmaleate; 6-Hydroxynicotinate; (S)-6-Hydroxynicotine; 2,5-Dihydroxypyridine; Nicotinate D-ribonucleotide; 6-Hydroxypseudooxynicotine; Maleic acid; Maleamate; Methylitaconate; 1-Methylnicotinamide; 2-Methyleneglutarate; (R)-6-Hydroxynicotine; 2,6-Dihydroxypyridine; Nicotinamide-beta-riboside; 2,3,6-Trihydroxypyridine; (2R,3S)-2,3-Dimethylmalate; Quinolinate; 6-Oxo-1,4,5,6-tetrahydronicotinate; Nicotinurate; Iminoaspartate; Nicotinate D-ribonucleoside; N1-Methyl-2-pyridone-5-carboxamide; N1-Methyl-4-pyridone-5-carboxamide; 1-Methylpyrrolinium; 2,6-Dihydroxynicotinate; 2,6-Dihydroxypseudooxynicotine; 4-Methylaminobutyrate; 2,6-Dihydroxy-N-methylmyosmine; Blue pigment; 2-Formylglutarate; (R)-Nicotine; (S)-2-(Hydroxymethyl)glutarate; N-Formylmaleamic acid; 4-Oxo-1-(3-pyridyl)-1-butanone; 3-Succinoylpyridine; 6-Hydroxy-3-succinoylpyridine; Pseudooxynicotine; 3,3'-Bipyridine-2,2',5,5',6,6'-hexol; 5-(N-Methyl-4,5-dihydro-1H-pyrrol-2-yl)pyridin-2-ol; N-Methylmyosmine

[Modules complete in this genome]
  NAD biosynthesis, aspartate => quinolinate => NAD (M00115)

[Related pathways]
  Citrate cycle (TCA cycle); Alanine, aspartate and glutamate metabolism; Tryptophan metabolism; Pyruvate metabolism; C5-Branched dibasic acid metabolism
